# Tropane, piperidine and pyridine alkaloid biosynthesis - Erythranthe guttata (spotted monkey flower)
KEGG pathway egt00960
Organism: Erythranthe guttata (spotted monkey flower) (Eukaryotes > Plants > Eudicots > Lopseed family)
Projected from a reference pathway through KEGG orthologs, so not all of it need apply to this organism.
Class: Metabolism > Biosynthesis of other secondary metabolites

Reactions:
  Cadaverine => 5-Aminopentanal. Cadaverine + H2O + Oxygen <=> 5-Aminopentanal + Ammonia + Hydrogen peroxide (R06740, EC 1.4.3.21). Catalysed by primary-amine oxidase: AO1 (105953240), 105953343, 105953368, 105965680, 105975026.
  Phenylpyruvate => Phenyllactate. Phenyllactate + NAD+ <=> Phenylpyruvate + NADH + H+ (R01370, EC 1.1.1.237). Catalysed by hydroxyphenylpyruvate reductase: 105975669.
  Phenylpyruvate => Phenyllactate. Phenyllactate + NADP+ <=> Phenylpyruvate + NADPH + H+ (R01371, EC 1.1.1.237). Catalysed by hydroxyphenylpyruvate reductase: 105975669.
  L-Phenylalanine <=> Phenylpyruvate. L-Phenylalanine + 2-Oxoglutarate <=> Phenylpyruvate + L-Glutamate (R00694, EC 2.6.1.1, 2.6.1.5, 2.6.1.9). Catalysed by aspartate aminotransferase, chloroplastic: ASP5 (105977063); tyrosine aminotransferase: TAT7 (105967842), 105952676; histidinol-phosphate aminotransferase: 105967662; aspartate aminotransferase, cytoplasmic: ASP3 (105967126), 105962956; aspartate aminotransferase, mitochondrial: ASP1 (105965074); bifunctional aspartate aminotransferase and glutamate/aspartate-prephenate aminotransferase: 105973105, 105965191.
  N-Methylputrescine => 1-Methylpyrrolinium. N-Methylputrescine + Oxygen + H+ <=> 1-Methylpyrrolinium + Hydrogen peroxide + Ammonia (R04027, EC 1.4.3.21). Catalysed by primary-amine oxidase: AO1, 105953343, 105953368, 105965680, 105975026.
  Tropinone => Tropine. Tropine + NADP+ <=> Tropinone + NADPH + H+ (R02832, EC 1.1.1.206). Catalysed by tropinone reductase I: 105952979, 105977994.

Other genes on the map:
  105950456: chalcone synthase [K00660; EC 2.3.1.74]
  105950466: chalcone synthase-like [K00660; EC 2.3.1.74]
  105964201: chalcone synthase-like [K00660; EC 2.3.1.74]
  105964209: chalcone synthase-like [K00660; EC 2.3.1.74]
